Methionine Metabolism in Acidovorax soli DSM 25157
Subsystem of EMBL GEMs Acidovorax soli DSM 25157, a genome-scale metabolic model of Acidovorax soli DSM 25157. It holds 16 reactions and 14 genes.
The model file names no subsystems; reactions are grouped by the subsystem or pathway that their identifiers have in BiGG, VMH, KEGG or MetaCyc, so a group may be only a fragment of its pathway.

reaction | equation | compartment | EC | gene rule | PMID
HSERTA: Homoserine O trans acetylase | Acetyl-CoA + L-Homoserine <-> CoA + O Acetyl L homoserine | cytosol | 2.3.1.31 | BLW02_RS15625 or (metX and metW) | -
AHSERL2: O acetylhomoserine  thiol  lyase | Hydrogen sulfide + O Acetyl L homoserine -> Acetate + H+ + L-Homocysteine | cytosol | 2.5.1.49 | BLW02_RS01390 or BLW02_RS01635 or BLW02_RS15625 | -
AHCi: Adenosylhomocysteinase | S-Adenosyl-L-homocysteine + H2O <-> Adenosine + L-Homocysteine | cytosol | 3.3.1.1 | ahcY | -
METS: Methionine synthase | 5-Methyltetrahydrofolate + L-Homocysteine -> H+ + L-Methionine + 5,6,7,8-Tetrahydrofolate | cytosol | 2.1.1.13 | WP_092697389.1 | -
METAT: Methionine adenosyltransferase | ATP + H2O + L-Methionine -> S-Adenosyl-L-methionine + Phosphate + Diphosphate | cytosol | 2.5.1.6 | metK | -
CYTOM: Cytosine 5 methyltransferase | S-Adenosyl-L-methionine + Cytosine <-> S-Adenosyl-L-homocysteine + H+ + 5-Methylcytosine | cytosol | 2.1.1.37 | - | -
AHCYSNS: S-adenosylhomocysteine nucleosidase | S-Adenosyl-L-homocysteine + H2O -> Adenine + S-Ribosyl-L-homocysteine | cytosol | 3.2.2.9 | BLW02_RS17480 | -
METOX1s: Methionine oxidation (spontaneous) | Hydrogen peroxide + L-Methionine -> H2O + L-Methionine Sulfoxide | cytosol | - | none (spontaneous) | -
METSOXR1: L-methionine-S-oxide reductase | L-Methionine Sulfoxide + Reduced thioredoxin -> H2O + L-Methionine + Oxidized thioredoxin | cytosol | 1.8.4.14 | msrA or msrB or msrA or (trxA and msrA) or (trxA and BLW02_RS16290) or (msrA and trxA) or (BLW02_RS16290 and trxA) | -
METOX2s: Methionine oxidation 2 (spontaneous) | Hydrogen peroxide + L-Methionine -> H2O + L-methionine-R-sulfoxide | cytosol | - | none (spontaneous) | -
METSOXR2: L-methionine-R-sulfoxide reductase | L-methionine-R-sulfoxide + Reduced thioredoxin -> H2O + L-Methionine + Oxidized thioredoxin | cytosol | 1.8.4.14 | msrB or msrB or (trxA and msrB) or (msrB and trxA) | -
METS_1: METS | 5-Methyltetrahydrofolate + L-Homocysteine -> L-Methionine + 5,6,7,8-Tetrahydrofolate | cytosol | 2.1.1.13 | WP_092697389.1 | -
HSST: Homoserine O-succinyltransferase | L-Homoserine + Succinyl-CoA -> CoA + O-Succinyl-L-homoserine | cytosol | 2.3.1.46 | - | -
SHSL1: O-succinylhomoserine lyase (L-cysteine) | L-Cysteine + O-Succinyl-L-homoserine -> L-Cystathionine + H+ + Succinate | cytosol | 2.5.1.48 | BLW02_RS15625 | -
CYSTL: Cystathionine b-lyase | L-Cystathionine + H2O -> L-Homocysteine + Ammonium + Pyruvate | cytosol | 4.4.1.8 | BLW02_RS10025 or BLW02_RS15625 | -
SHSL2r: O-succinylhomoserine lyase (H2S) | Hydrogen sulfide + O-Succinyl-L-homoserine -> H+ + L-Homocysteine + Succinate | cytosol | 2.5.1.48 | BLW02_RS15625 | -